Organism: Cucumis sativus
Source: MapMan bin assignment (MapMan store resource 536)

Ubiquitination complex adapter component DDB1 (1):
csav3_1g037020

Component DDB2 (1):
csav3_6g016240

MapMan bin: DNA damage response > nucleotide excision repair (NER) > global genome nucleotide excision repair (GG-NER) > UV-damaged DNA-binding protein (UV-DDB) heterodimer
Identifier: 14.6.1.3
Parent bin: DNA damage response > nucleotide excision repair (NER) > global genome nucleotide excision repair (GG-NER)
Child terms with annotated genes: DNA damage response > nucleotide excision repair (NER) > global genome nucleotide excision repair (GG-NER) > UV-damaged DNA-binding protein (UV-DDB) heterodimer > ubiquitination complex adapter component DDB1 (1); DNA damage response > nucleotide excision repair (NER) > global genome nucleotide excision repair (GG-NER) > UV-damaged DNA-binding protein (UV-DDB) heterodimer > component DDB2 (1)
